Organism: Fasciola hepatica. Proteins placed by automatic annotation (unreviewed entries).

Other members. Genes: D915_004974 (A0A4E0RBJ7)

Pathway: protein sumoylation (protein modification) in Fasciola hepatica.
